A KEGG organism pathway
Organism: Polypterus senegalus (gray bichir) (Eukaryotes > Animals > Fishes > other Actinopterygii)
The steps and any description are KEGG's general ones. This genome's genes are matched to them by orthology.

## Reaction sequence 1 (genes listed for only part of it)
1. 5-Phospho-alpha-D-ribose 1-diphosphate + L-Glutamine => 5-Phosphoribosylamine. 5-Phosphoribosylamine + Diphosphate + L-Glutamate <=> L-Glutamine + 5-Phospho-alpha-D-ribose 1-diphosphate + H2O (R01072, EC 2.4.2.14). Catalysed by amidophosphoribosyltransferase: ppat (120527462).
2. 5-Phosphoribosylamine => 5'-Phosphoribosylglycinamide. ATP + 5-Phosphoribosylamine + Glycine <=> ADP + Orthophosphate + 5'-Phosphoribosylglycinamide (R04144, EC 6.3.4.13). Catalysed by phosphoribosylamine--glycine ligase / phosphoribosylglycinamide formyltransferase / phosphoribosylformylglycinamidine cyclo-ligase: gart (120522674).
3. 5'-Phosphoribosylglycinamide => 5'-Phosphoribosyl-N-formylglycinamide. 10-Formyltetrahydrofolate + 5'-Phosphoribosylglycinamide <=> Tetrahydrofolate + 5'-Phosphoribosyl-N-formylglycinamide (R04325, EC 2.1.2.2). Catalysed by phosphoribosylamine--glycine ligase / phosphoribosylglycinamide formyltransferase / phosphoribosylformylglycinamidine cyclo-ligase: gart.
4. 5'-Phosphoribosyl-N-formylglycinamide => 2-(Formamido)-N1-(5'-phosphoribosyl)acetamidine. ATP + 5'-Phosphoribosyl-N-formylglycinamide + L-Glutamine + H2O <=> ADP + Orthophosphate + 2-(Formamido)-N1-(5'-phosphoribosyl)acetamidine + L-Glutamate (R04463, EC 6.3.5.3). Catalysed by phosphoribosylformylglycinamidine synthase: pfas (120515251).
5. 2-(Formamido)-N1-(5'-phosphoribosyl)acetamidine => Aminoimidazole ribotide. ATP + 2-(Formamido)-N1-(5'-phosphoribosyl)acetamidine <=> ADP + Orthophosphate + Aminoimidazole ribotide (R04208, EC 6.3.3.1). Catalysed by phosphoribosylamine--glycine ligase / phosphoribosylglycinamide formyltransferase / phosphoribosylformylglycinamidine cyclo-ligase: gart.
6. Aminoimidazole ribotide => 5-Carboxyamino-1-(5-phospho-D-ribosyl)imidazole. Reaction R07404. No gene is listed for this step.
7. 5-Carboxyamino-1-(5-phospho-D-ribosyl)imidazole <=> 1-(5-Phospho-D-ribosyl)-5-amino-4-imidazolecarboxylate. Reaction R07405. No gene is listed for this step.
* Alternative to steps 6-7: Aminoimidazole ribotide <=> 1-(5-Phospho-D-ribosyl)-5-amino-4-imidazolecarboxylate. 1-(5-Phospho-D-ribosyl)-5-amino-4-imidazolecarboxylate <=> Aminoimidazole ribotide + CO2 (R04209, EC 4.1.1.21). Catalysed by phosphoribosylaminoimidazole carboxylase / phosphoribosylaminoimidazole-succinocarboxamide synthase: paics (120527461).
8. 1-(5-Phospho-D-ribosyl)-5-amino-4-imidazolecarboxylate <=> 1-(5'-Phosphoribosyl)-5-amino-4-(N-succinocarboxamide)-imidazole. ATP + 1-(5-Phospho-D-ribosyl)-5-amino-4-imidazolecarboxylate + L-Aspartate <=> ADP + Orthophosphate + 1-(5'-Phosphoribosyl)-5-amino-4-(N-succinocarboxamide)-imidazole (R04591, EC 6.3.2.6). Catalysed by phosphoribosylaminoimidazole carboxylase / phosphoribosylaminoimidazole-succinocarboxamide synthase: paics.
9. 1-(5'-Phosphoribosyl)-5-amino-4-(N-succinocarboxamide)-imidazole <=> 1-(5'-Phosphoribosyl)-5-amino-4-imidazolecarboxamide. 1-(5'-Phosphoribosyl)-5-amino-4-(N-succinocarboxamide)-imidazole <=> Fumarate + 1-(5'-Phosphoribosyl)-5-amino-4-imidazolecarboxamide (R04559, EC 4.3.2.2). Catalysed by adenylosuccinate lyase: adsl (120536786).
10. 1-(5'-Phosphoribosyl)-5-amino-4-imidazolecarboxamide => 1-(5'-Phosphoribosyl)-5-formamido-4-imidazolecarboxamide. 10-Formyltetrahydrofolate + 1-(5'-Phosphoribosyl)-5-amino-4-imidazolecarboxamide <=> Tetrahydrofolate + 1-(5'-Phosphoribosyl)-5-formamido-4-imidazolecarboxamide (R04560, EC 2.1.2.3). Catalysed by phosphoribosylaminoimidazolecarboxamide formyltransferase / IMP cyclohydrolase: atic (120522447).
11. 1-(5'-Phosphoribosyl)-5-formamido-4-imidazolecarboxamide <=> IMP. IMP + H2O <=> 1-(5'-Phosphoribosyl)-5-formamido-4-imidazolecarboxamide (R01127, EC 3.5.4.10). Catalysed by phosphoribosylaminoimidazolecarboxamide formyltransferase / IMP cyclohydrolase: atic.

## Reaction sequence 2
1. AMP => IMP. AMP + H2O <=> IMP + Ammonia (R00181, EC 3.5.4.6). Catalysed by AMP deaminase: ampd2b (120525897), ampd1 (120526282), 120535743.
2. IMP => Inosine. IMP + H2O <=> Inosine + Orthophosphate (R01126, EC 3.1.3.5). Catalysed by 5'-nucleotidase: 120538969, 120514395, 120525671, 120516502, 120543025, 120517167, 120517477; 5'-nucleotidase: nt5e (120525619).
3. From the substrate of step 1: AMP => Adenosine. AMP + H2O <=> Adenosine + Orthophosphate (R00183, EC 3.1.3.5). Catalysed by 5'-nucleotidase: 120538969, 120514395, 120525671, 120516502, 120543025, 120517167, 120517477; 5'-nucleotidase: nt5e.
4. Adenosine => Inosine. Adenosine + H2O <=> Inosine + Ammonia (R01560, EC 3.5.4.4). Catalysed by adenosine deaminase: ada (120514237); purine-nucleoside/S-methyl-5'-thioadenosine phosphorylase / adenosine deaminase: lacc1 (120523714).
5. Inosine <=> Hypoxanthine. Inosine + Orthophosphate <=> Hypoxanthine + alpha-D-Ribose 1-phosphate (R01863, EC 2.4.2.1). Catalysed by purine-nucleoside phosphorylase: 120523520, pnp4a (120514616), pnp4b (120516006), pnp6 (120535312); purine-nucleoside/S-methyl-5'-thioadenosine phosphorylase / adenosine deaminase: lacc1.
6. Hypoxanthine => Xanthine. Hypoxanthine + NAD+ + H2O <=> Xanthine + NADH + H+ (R01768, EC 1.17.1.4). Catalysed by xanthine dehydrogenase/oxidase: xdh (120525729). Alternatively: Hypoxanthine + Oxygen + H2O <=> Xanthine + Hydrogen peroxide (R01769, EC 1.17.3.2). Catalysed by xanthine dehydrogenase/oxidase: xdh.
7. Xanthine => Urate. Xanthine + NAD+ + H2O <=> Urate + NADH + H+ (R02103, EC 1.17.1.4). Catalysed by xanthine dehydrogenase/oxidase: xdh. Alternatively: Xanthine + H2O + Oxygen <=> Urate + Hydrogen peroxide (R02107, EC 1.17.3.2). Catalysed by xanthine dehydrogenase/oxidase: xdh.

## Reaction sequence 3
1. Xanthine => Urate. Reaction R02103 (xdh), as in step 7 of reaction sequence 2. Alternatively: Reaction R02107 (xdh), as in step 7 of reaction sequence 2.
2. Urate => 5-Hydroxyisourate. Urate + Oxygen + H2O <=> 5-Hydroxyisourate + Hydrogen peroxide (R02106, EC 1.7.3.3). Catalysed by urate oxidase: uox (120515285).
3. 5-Hydroxyisourate => 5-Hydroxy-2-oxo-4-ureido-2,5-dihydro-1H-imidazole-5-carboxylate. 5-Hydroxyisourate + H2O <=> 5-Hydroxy-2-oxo-4-ureido-2,5-dihydro-1H-imidazole-5-carboxylate (R06601, EC 3.5.2.17). Catalysed by 5-hydroxyisourate hydrolase: urahb (120535621).
4. 5-Hydroxy-2-oxo-4-ureido-2,5-dihydro-1H-imidazole-5-carboxylate => (S)-Allantoin. 5-Hydroxy-2-oxo-4-ureido-2,5-dihydro-1H-imidazole-5-carboxylate <=> (S)-Allantoin + CO2 (R06604, EC 4.1.1.97). Catalysed by 2-oxo-4-hydroxy-4-carboxy-5-ureidoimidazoline decarboxylase: urad (120523845).
5. (S)-Allantoin <=> Allantoate. (S)-Allantoin + H2O <=> Allantoate (R02425, EC 3.5.2.5). Catalysed by allantoinase: zgc:103559 (120534883).
6. Allantoate <=> Urea. Allantoate + H2O <=> (S)-Ureidoglycolate + Urea (R02422, EC 3.5.3.4). Catalysed by allantoicase: allc (120526021).

## Reaction sequence 4
1. IMP => N6-(1,2-Dicarboxyethyl)-AMP. GTP + IMP + L-Aspartate <=> GDP + Orthophosphate + N6-(1,2-Dicarboxyethyl)-AMP (R01135, EC 6.3.4.4). Catalysed by adenylosuccinate synthase: 120533778, adss2 (120516355).
2. N6-(1,2-Dicarboxyethyl)-AMP => AMP. N6-(1,2-Dicarboxyethyl)-AMP <=> Fumarate + AMP (R01083, EC 4.3.2.2). Catalysed by adenylosuccinate lyase: adsl.
3. AMP <=> ADP. ATP + AMP <=> 2 ADP (R00127, EC 2.7.4.3). Catalysed by adenylate kinase: 120518869, 120523787, 120540025, ak5 (120514195), ak4 (120514569), 120535088, ak2 (120517314), ak8 (120536015); adenylate/nucleoside-diphosphate kinase: ak9 (120525536). Alternatively: Nucleoside triphosphate + AMP <=> NDP + ADP (R00333, EC 2.7.4.10). Catalysed by nucleoside-triphosphate--adenylate kinase: ak3 (120527415).
4. ADP <=> ATP. ATP + NDP <=> ADP + Nucleoside triphosphate (R00331, EC 2.7.4.6). Catalysed by nucleoside-diphosphate kinase: nme7 (120523662), nme6 (120525987), nme4 (120542276), 120517171, nme3 (120543227); adenylate/nucleoside-diphosphate kinase: ak9.

## Reaction sequence 5
1. GMP => Guanosine. GMP + H2O <=> Guanosine + Orthophosphate (R01227, EC 3.1.3.5). Catalysed by 5'-nucleotidase: 120538969, 120514395, 120525671, 120516502, 120543025, 120517167, 120517477; 5'-nucleotidase: nt5e.
2. Guanosine <=> Guanine. Guanosine + Orthophosphate <=> Guanine + alpha-D-Ribose 1-phosphate (R02147, EC 2.4.2.1). Catalysed by purine-nucleoside phosphorylase: 120523520, pnp4a, pnp4b, pnp6; purine-nucleoside/S-methyl-5'-thioadenosine phosphorylase / adenosine deaminase: lacc1.
3. Guanine => Xanthine. Guanine + H2O <=> Xanthine + Ammonia (R01676, EC 3.5.4.3). Catalysed by guanine deaminase: gda (120527378).
4. Xanthine => Urate. Reaction R02103 (xdh), as in step 7 of reaction sequence 2. Alternatively: Reaction R02107 (xdh), as in step 7 of reaction sequence 2.

## Reaction sequence 6
1. ADP => dADP. dADP + Thioredoxin disulfide + H2O <=> Thioredoxin + ADP (R02017, EC 1.17.4.1). Catalysed by ribonucleoside-diphosphate reductase subunit M1: rrm1 (120523951); ribonucleoside-diphosphate reductase subunit M2: 120526045, 120517860, 120536949.
2. dADP <=> dATP. ATP + dADP <=> ADP + dATP (R01137, EC 2.7.4.6). Catalysed by nucleoside-diphosphate kinase: nme7, nme6, nme4, 120517171, nme3; adenylate/nucleoside-diphosphate kinase: ak9.
3. New starting compound: GDP => dGDP. dGDP + Thioredoxin disulfide + H2O <=> GDP + Thioredoxin (R02019, EC 1.17.4.1). Catalysed by ribonucleoside-diphosphate reductase subunit M1: rrm1; ribonucleoside-diphosphate reductase subunit M2: 120526045, 120517860, 120536949.
4. dGDP <=> dGTP. ATP + dGDP <=> ADP + dGTP (R01857, EC 2.7.4.6). Catalysed by nucleoside-diphosphate kinase: nme7, nme6, nme4, 120517171, nme3; adenylate/nucleoside-diphosphate kinase: ak9.
5. New starting compound: CDP => dCDP. dCDP + Thioredoxin disulfide + H2O <=> Thioredoxin + CDP (R02024, EC 1.17.4.1). Catalysed by ribonucleoside-diphosphate reductase subunit M1: rrm1; ribonucleoside-diphosphate reductase subunit M2: 120526045, 120517860, 120536949.
6. dCDP => dCTP. ATP + dCDP <=> ADP + dCTP (R02326, EC 2.7.4.6). Catalysed by nucleoside-diphosphate kinase: nme7, nme6, nme4, 120517171, nme3; adenylate/nucleoside-diphosphate kinase: ak9.
7. New starting compound: UDP => dUDP. dUDP + Thioredoxin disulfide + H2O <=> Thioredoxin + UDP (R02018, EC 1.17.4.1). Catalysed by ribonucleoside-diphosphate reductase subunit M1: rrm1; ribonucleoside-diphosphate reductase subunit M2: 120526045, 120517860, 120536949.
8. dUDP => dUTP. ATP + dUDP <=> ADP + dUTP (R02331, EC 2.7.4.6). Catalysed by nucleoside-diphosphate kinase: nme7, nme6, nme4, 120517171, nme3; adenylate/nucleoside-diphosphate kinase: ak9.

## Reaction sequence 7 (genes listed for only part of it)
1. IMP => Xanthosine 5'-phosphate. IMP + NAD+ + H2O <=> Xanthosine 5'-phosphate + NADH + H+ (R01130, EC 1.1.1.205). Catalysed by IMP dehydrogenase: impdh1a (120534129).
2. Xanthosine 5'-phosphate => GMP. ATP + Xanthosine 5'-phosphate + Ammonia <=> AMP + Diphosphate + GMP (R01230, EC 6.3.5.2). Catalysed by GMP synthase (glutamine-hydrolysing): gmps (120531716). Alternatively: ATP + Xanthosine 5'-phosphate + L-Glutamine + H2O <=> AMP + Diphosphate + GMP + L-Glutamate (R01231, EC 6.3.5.2). Catalysed by GMP synthase (glutamine-hydrolysing): gmps.
3. GMP <=> GDP. Reaction R00332. No gene is listed for this step.
4. GDP <=> GTP. ATP + GDP <=> ADP + GTP (R00330, EC 2.7.4.6). Catalysed by nucleoside-diphosphate kinase: nme7, nme6, nme4, 120517171, nme3; adenylate/nucleoside-diphosphate kinase: ak9.

## Further reactions
* D-Ribose 5-phosphate => 5-Phospho-alpha-D-ribose 1-diphosphate. ATP + D-Ribose 5-phosphate <=> AMP + 5-Phospho-alpha-D-ribose 1-diphosphate (R01049, EC 2.7.6.1). Catalysed by ribose-phosphate pyrophosphokinase: 120522879, 120537152, 120537154, 120537157.
* 1-(5'-Phosphoribosyl)-5-amino-4-imidazolecarboxamide <=> 5-Amino-4-imidazolecarboxyamide. 1-(5'-Phosphoribosyl)-5-amino-4-imidazolecarboxamide + Diphosphate <=> 5-Amino-4-imidazolecarboxyamide + 5-Phospho-alpha-D-ribose 1-diphosphate (R04378, EC 2.4.2.7). Catalysed by adenine phosphoribosyltransferase: aprt (120535426).
* Hypoxanthine => IMP. IMP + Diphosphate <=> Hypoxanthine + 5-Phospho-alpha-D-ribose 1-diphosphate (R01132, EC 2.4.2.8). Catalysed by hypoxanthine phosphoribosyltransferase: hprt1l (120535470), hprt1 (120537331).
* Adenine <=> Deoxyadenosine. Deoxyadenosine + Orthophosphate <=> Adenine + 2-Deoxy-D-ribose 1-phosphate (R02557, EC 2.4.2.1). Catalysed by purine-nucleoside phosphorylase: 120523520, pnp4a, pnp4b, pnp6.
* Deoxyadenosine => dAMP. ATP + Deoxyadenosine <=> ADP + dAMP (R02089, EC 2.7.1.76). Catalysed by deoxycitidine/deoxyadenosine/deoxyguanosine kinase: 120532514, 120543118.
* dAMP <=> dADP. ATP + dAMP <=> ADP + dADP (R01547, EC 2.7.4.3). Catalysed by adenylate kinase: 120518869, 120523787, 120540025, ak5, ak4, 120535088, ak2, ak8; adenylate/nucleoside-diphosphate kinase: ak9.
* dAMP <=> Deoxyadenosine. dAMP + H2O <=> Deoxyadenosine + Orthophosphate (R02088, EC 3.1.3.5, 3.1.3.89). Catalysed by 5'-nucleotidase: 120538969, 120514395, 120525671, 120516502, 120543025, 120517167, 120517477; 5'-deoxynucleotidase: hddc2 (120525799); 5'-nucleotidase: nt5e.
* Deoxyadenosine => Deoxyinosine. Deoxyadenosine + H2O <=> Deoxyinosine + Ammonia (R02556, EC 3.5.4.4). Catalysed by adenosine deaminase: ada.
* Deoxyinosine <=> Hypoxanthine. Deoxyinosine + Orthophosphate <=> Hypoxanthine + 2-Deoxy-D-ribose 1-phosphate (R02748, EC 2.4.2.1). Catalysed by purine-nucleoside phosphorylase: 120523520, pnp4a, pnp4b, pnp6.
* Adenine => 8-Hydroxyadenine. Adenine + NAD+ + H2O <=> 8-Hydroxyadenine + NADH + H+ (R12987, EC 1.17.1.4). Catalysed by xanthine dehydrogenase/oxidase: xdh.
* 8-Hydroxyadenine => 2,8-Dihydroxyadenine. 8-Hydroxyadenine + NAD+ + H2O <=> 2,8-Dihydroxyadenine + NADH + H+ (R12988, EC 1.17.1.4). Catalysed by xanthine dehydrogenase/oxidase: xdh.
* 8-Hydroxyadenine => 2,8-Dihydroxyadenine. 8-Hydroxyadenine + H2O + Oxygen <=> 2,8-Dihydroxyadenine + Hydrogen peroxide (R12990, EC 1.17.3.2). Catalysed by xanthine dehydrogenase/oxidase: xdh.
* Adenine => 8-Hydroxyadenine. Adenine + H2O + Oxygen <=> 8-Hydroxyadenine + Hydrogen peroxide (R12989, EC 1.17.3.2). Catalysed by xanthine dehydrogenase/oxidase: xdh.
* AMP <=> Adenine. AMP + Diphosphate <=> Adenine + 5-Phospho-alpha-D-ribose 1-diphosphate (R00190, EC 2.4.2.7). Catalysed by adenine phosphoribosyltransferase: aprt.
* Adenosine <=> AMP. ATP + Adenosine <=> ADP + AMP (R00185, EC 2.7.1.20). Catalysed by adenosine kinase: 120541666.
* Adenosine <=> Adenine. Adenosine + Orthophosphate <=> Adenine + alpha-D-Ribose 1-phosphate (R01561, EC 2.4.2.1). Catalysed by purine-nucleoside phosphorylase: 120523520, pnp4a, pnp4b, pnp6; purine-nucleoside/S-methyl-5'-thioadenosine phosphorylase / adenosine deaminase: lacc1.
* Xanthine => Xanthosine 5'-phosphate. Xanthosine 5'-phosphate + Diphosphate <=> Xanthine + 5-Phospho-alpha-D-ribose 1-diphosphate (R02142, EC 2.4.2.8). Catalysed by hypoxanthine phosphoribosyltransferase: hprt1l, hprt1.
* Xanthosine 5'-phosphate => Xanthosine. Xanthosine 5'-phosphate + H2O <=> Xanthosine + Orthophosphate (R02719, EC 3.1.3.5). Catalysed by 5'-nucleotidase: 120538969, 120514395, 120525671, 120516502, 120543025, 120517167, 120517477; 5'-nucleotidase: nt5e.
* Xanthosine <=> Xanthine. Xanthosine + Orthophosphate <=> Xanthine + alpha-D-Ribose 1-phosphate (R02297, EC 2.4.2.1). Catalysed by purine-nucleoside phosphorylase: 120523520, pnp4a, pnp4b, pnp6.
* ADP => AMP. ADP + H2O <=> AMP + Orthophosphate (R00122, EC 3.6.1.5). Catalysed by apyrase: 120519578, entpd3 (120516044), 120542106, entpd1 (120543195).
* P1,P4-Bis(5'-adenosyl)tetraphosphate => ATP. P1,P4-Bis(5'-adenosyl)tetraphosphate + H2O <=> ATP + AMP (R00184, EC 3.6.1.17). Catalysed by bis(5'-nucleosidyl)-tetraphosphatase: nudt2 (120532829).
* ATP => ADP. ATP + H2O <=> ADP + Orthophosphate (R00086, EC 3.6.1.15, 3.6.1.5, 3.6.1.-). Catalysed by adenosinetriphosphatase: 120542164; apyrase: 120519578, entpd3, 120542106, entpd1; nucleoside-triphosphatase: ntpcr (120516744).
* ATP => AMP. ATP + H2O <=> AMP + Diphosphate (R00087, EC 3.6.1.9). Catalysed by ectonucleotide pyrophosphatase/phosphodiesterase family member 1/3: 120515508, 120516230.
* ATP => 3',5'-Cyclic AMP. ATP <=> 3',5'-Cyclic AMP + Diphosphate (R00089, EC 4.6.1.1). Catalysed by adenylate cyclase 1: 120529518; adenylate cyclase 2: 120515751; adenylate cyclase 3: adcy3a (120526110); adenylate cyclase 4: 120524043; adenylate cyclase 5: adcy5 (120530718); adenylate cyclase 6: adcy6a (120524822); adenylate cyclase 7: adcy7 (120535204); adenylate cyclase 8: adcy8 (120529809); adenylate cyclase 9: adcy9a (120543008).
* 3',5'-Cyclic AMP => AMP. 3',5'-Cyclic AMP + H2O <=> AMP (R00191, EC 3.1.4.17, 3.1.4.53). Catalysed by cAMP-specific phosphodiesterase 4: pde4ca (120537925), pde4ba (120514260), pde4d (120532593), pde4a (120541232); cGMP-inhibited 3',5'-cyclic phosphodiesterase B: pde3b (120516860); dual 3',5'-cyclic-AMP and -GMP phosphodiesterase 11: pde11a (120531887); calcium/calmodulin-dependent 3',5'-cyclic nucleotide phosphodiesterase: pde1a (120531902), 120524929, 120529404; cGMP-dependent 3',5'-cyclic phosphodiesterase: pde2a (120523931); high affinity cAMP-specific 3',5'-cyclic phosphodiesterase 7: pde7a (120530259), 120516303; high affinity cAMP-specific and IBMX-insensitive 3',5'-cyclic phosphodiesterase 8: pde8b (120532423), pde8a (120541309); cAMP and cAMP-inhibited cGMP 3',5'-cyclic phosphodiesterase 10: pde10a (120516310); cGMP-inhibited 3',5'-cyclic phosphodiesterase A: pde3a (120539567).
* GMP => IMP. IMP + Ammonia + NADP+ <=> GMP + NADPH + H+ (R01134, EC 1.7.1.7). Catalysed by GMP reductase: 120525540, gmpr (120516475).
* Guanine => GMP. GMP + Diphosphate <=> Guanine + 5-Phospho-alpha-D-ribose 1-diphosphate (R01229, EC 2.4.2.8). Catalysed by hypoxanthine phosphoribosyltransferase: hprt1l, hprt1.
* GDP => GMP. GDP + H2O <=> GMP + Orthophosphate (R00328, EC 3.6.1.5, 3.6.1.6). Catalysed by apyrase: 120519578, entpd3, 120542106, entpd1; ectonucleoside triphosphate diphosphohydrolase 5/6: entpd6 (120516277), entpd5a (120518790); soluble calcium-activated nucleotidase 1: cant1b (120518201); ectonucleoside triphosphate diphosphohydrolase 4: entpd4 (120538917).
* dGTP => dGMP. dGTP + H2O <=> dGMP + Diphosphate (R01855, EC 3.6.1.-). Catalysed by XTP/dITP diphosphohydrolase: itpa (120515138).
* dGMP <=> Deoxyguanosine. dGMP + H2O <=> Deoxyguanosine + Orthophosphate (R01968, EC 3.1.3.5, 3.1.3.89). Catalysed by 5'-nucleotidase: 120538969, 120514395, 120525671, 120516502, 120543025, 120517167, 120517477; 5'-deoxynucleotidase: hddc2; 5'-nucleotidase: nt5e.
* Deoxyguanosine <=> dGMP. ATP + Deoxyguanosine <=> ADP + dGMP (R01967, EC 2.7.1.113). Catalysed by deoxycitidine/deoxyadenosine/deoxyguanosine kinase: 120532514, 120543118; deoxyguanosine kinase: 120538872.
* N6-Succino-2-amino-2'-deoxyadenylate => dZMP. N6-Succino-2-amino-2'-deoxyadenylate <=> dZMP + Fumarate (R12851, EC 4.3.2.2). Catalysed by adenylosuccinate lyase: adsl.
* dZDP => dZTP. dZDP + ATP <=> dZTP + ADP (R12853, EC 2.7.4.6). Catalysed by nucleoside-diphosphate kinase: nme7, nme6, nme4, 120517171, nme3.
* Deoxyguanosine <=> Guanine. Deoxyguanosine + Orthophosphate <=> Guanine + 2-Deoxy-D-ribose 1-phosphate (R01969, EC 2.4.2.1). Catalysed by purine-nucleoside phosphorylase: 120523520, pnp4a, pnp4b, pnp6.
* GTP => GDP. GTP + H2O <=> GDP + Orthophosphate (R00335, EC 3.6.1.5). Catalysed by apyrase: 120519578, entpd3, 120542106, entpd1.
* GTP => GMP. GTP + H2O <=> GMP + Diphosphate (R00426, EC 3.6.1.9). Catalysed by ectonucleotide pyrophosphatase/phosphodiesterase family member 1/3: 120515508, 120516230.
* Guanosine 3'-diphosphate 5'-triphosphate <=> Guanosine 3',5'-bis(diphosphate). Guanosine 3'-diphosphate 5'-triphosphate + H2O <=> Guanosine 3',5'-bis(diphosphate) + Orthophosphate (R03409, EC 3.6.1.11). Catalysed by exopolyphosphatase: prune1 (120527238).
* Guanosine 3',5'-bis(diphosphate) <=> GDP. Guanosine 3',5'-bis(diphosphate) + H2O <=> GDP + Diphosphate (R00336, EC 3.1.7.2). Catalysed by guanosine-3',5'-bis(diphosphate) 3'-pyrophosphohydrolase: 120540515.
* GTP => 3',5'-Cyclic GMP. GTP <=> 3',5'-Cyclic GMP + Diphosphate (R00434, EC 4.6.1.1, 4.6.1.2). Catalysed by guanylate cyclase, other: 120542726, 120527355; adenylate cyclase 1: 120529518; adenylate cyclase 2: 120515751; adenylate cyclase 3: adcy3a; adenylate cyclase 4: 120524043; adenylate cyclase 5: adcy5; adenylate cyclase 6: adcy6a; adenylate cyclase 7: adcy7; adenylate cyclase 8: adcy8; adenylate cyclase 9: adcy9a; guanylate cyclase soluble subunit alpha: gucy1a2 (120523165), gucy1a1 (120527161); guanylate cyclase soluble subunit beta: gucy1b2 (120524430), gucy1b1 (120527162), 120527311; heat-stable enterotoxin receptor: gucy2ca (120536907); guanylate cyclase 2D/E: 120526471; guanylate cyclase 2F: gucy2f (120524406); atrial natriuretic peptide receptor 1: 120538223; atrial natriuretic peptide receptor 2: 120514322, 120532065, 120532921; guanylate cyclase 2G: gucy2g (120515354).
* 3',5'-Cyclic GMP => GMP. 3',5'-Cyclic GMP + H2O <=> GMP (R01234, EC 3.1.4.17, 3.1.4.35). Catalysed by rod cGMP-specific 3',5'-cyclic phosphodiesterase subunit alpha: pde6a (120542403); cGMP-inhibited 3',5'-cyclic phosphodiesterase B: pde3b; dual 3',5'-cyclic-AMP and -GMP phosphodiesterase 11: pde11a; calcium/calmodulin-dependent 3',5'-cyclic nucleotide phosphodiesterase: pde1a, 120524929, 120529404; rod cGMP-specific 3',5'-cyclic phosphodiesterase subunit beta: pde6b (120527218); cone cGMP-specific 3',5'-cyclic phosphodiesterase subunit alpha': pde6c (120540993); retinal rod rhodopsin-sensitive cGMP 3',5'-cyclic phosphodiesterase subunit delta: pde6d (120532492); retinal rod rhodopsin-sensitive cGMP 3',5'-cyclic phosphodiesterase subunit gamma: 120542626; retinal cone rhodopsin-sensitive cGMP 3',5'-cyclic phosphodiesterase subunit gamma: 120536224; high affinity cGMP-specific 3',5'-cyclic phosphodiesterase 9: 120530497, 120535967; cGMP-specific 3',5'-cyclic phosphodiesterase: pde5ab (120533085); cGMP-dependent 3',5'-cyclic phosphodiesterase: pde2a; cAMP and cAMP-inhibited cGMP 3',5'-cyclic phosphodiesterase 10: pde10a; cGMP-inhibited 3',5'-cyclic phosphodiesterase A: pde3a.
* GTP => P1,P4-Bis(5'-guanosyl) tetraphosphate. P1,P4-Bis(5'-guanosyl) tetraphosphate + H2O <=> GTP + GMP (R01232, EC 3.6.1.17). Catalysed by bis(5'-nucleosidyl)-tetraphosphatase: nudt2.
* P1,P3-Bis(5'-adenosyl) triphosphate => ADP. P1,P3-Bis(5'-adenosyl) triphosphate + H2O <=> ADP + AMP (R00187, EC 3.6.1.29). Catalysed by bis(5'-adenosyl)-triphosphatase: fhit (120541090); ectonucleotide pyrophosphatase/phosphodiesterase family member 4: enpp4 (120526316).
* ITP => IDP. ITP + H2O <=> IDP + Orthophosphate (R00719, EC 3.6.1.5). Catalysed by apyrase: 120519578, entpd3, 120542106, entpd1.
* IDP <=> ITP. ATP + IDP <=> ADP + ITP (R00722, EC 2.7.4.6). Catalysed by nucleoside-diphosphate kinase: nme7, nme6, nme4, 120517171, nme3; adenylate/nucleoside-diphosphate kinase: ak9.
* ITP => IMP. ITP + H2O <=> IMP + Diphosphate (R00720, EC 3.6.1.66). Catalysed by XTP/dITP diphosphohydrolase: itpa.
* IDP => IMP. IDP + H2O <=> IMP + Orthophosphate (R00961, EC 3.6.1.5, 3.6.1.6, 3.6.1.64). Catalysed by apyrase: 120519578, entpd3, 120542106, entpd1; ectonucleoside triphosphate diphosphohydrolase 5/6: entpd6, entpd5a; soluble calcium-activated nucleotidase 1: cant1b; ectonucleoside triphosphate diphosphohydrolase 4: entpd4; U8 snoRNA-decapping enzyme: zgc:103759 (120542304), 120542590.
* ADP-ribose => D-Ribose 5-phosphate. ADP-ribose + H2O <=> AMP + D-Ribose 5-phosphate (R01054, EC 3.6.1.13, 3.6.1.53). Catalysed by manganese-dependent ADP-ribose/CDP-alcohol diphosphatase: adprm (120517834); ADP-ribose diphosphatase / 8-oxo-dGDP phosphatase / ADP-D-ribose pyrophosphorylase: nudt5 (120534052); ADP-ribose diphosphatase: 120536559.
* alpha-D-Ribose 1-phosphate <=> D-Ribose 5-phosphate (R01057, EC 5.4.2.2, 5.4.2.7). Catalysed by phosphoglucomutase: pgm1 (120515254); phosphoglucomutase / phosphopentomutase: pgm2 (120527644).
* P1,P4-Bis(5'-xanthosyl) tetraphosphate => XTP. P1,P4-Bis(5'-xanthosyl) tetraphosphate + H2O <=> XTP + Xanthosine 5'-phosphate (R02805, EC 3.6.1.17). Catalysed by bis(5'-nucleosidyl)-tetraphosphatase: nudt2.
* XTP => Xanthosine 5'-phosphate. XTP + H2O <=> Xanthosine 5'-phosphate + Diphosphate (R02720, EC 3.6.1.66). Catalysed by XTP/dITP diphosphohydrolase: itpa.
* dIDP <=> dITP. ATP + dIDP <=> ADP + dITP (R03530, EC 2.7.4.6). Catalysed by nucleoside-diphosphate kinase: nme7, nme6, nme4, 120517171, nme3; adenylate/nucleoside-diphosphate kinase: ak9.
* dITP => 2'-Deoxyinosine 5'-phosphate. dITP + H2O <=> 2'-Deoxyinosine 5'-phosphate + Diphosphate (R03531, EC 3.6.1.66). Catalysed by XTP/dITP diphosphohydrolase: itpa.
* dIDP => 2'-Deoxyinosine 5'-phosphate. dIDP + H2O <=> 2'-Deoxyinosine 5'-phosphate + Orthophosphate (R10235, EC 3.6.1.64). Catalysed by U8 snoRNA-decapping enzyme: zgc:103759, 120542590.
* Sulfate => Adenylyl sulfate. ATP + Sulfate <=> Diphosphate + Adenylyl sulfate (R00529, EC 2.7.7.4). Catalysed by 3'-phosphoadenosine 5'-phosphosulfate synthase: papss1 (120532816).
* Adenylyl sulfate => 3'-Phosphoadenylyl sulfate. ATP + Adenylyl sulfate <=> ADP + 3'-Phosphoadenylyl sulfate (R00509, EC 2.7.1.25). Catalysed by 3'-phosphoadenosine 5'-phosphosulfate synthase: papss1.

## Compounds on the reference map, across all species
ATP; ADP; CO2; Ammonia; AMP; GDP; Glycine; DNA; GTP; RNA; Glyoxylate; 3'-Phosphoadenylyl sulfate; Adenosine 3',5'-bisphosphate; Sulfate; L-Glutamine; ITP; Urea; IDP; D-Ribose 5-phosphate; 5-Phospho-alpha-D-ribose 1-diphosphate; IMP; dATP; GMP; Adenine; Carbamoyl phosphate; dADP; Oxalate; Adenosine; Adenylyl sulfate; Guanine; Hypoxanthine; dGTP; HCO3-; Inosine; ADP-ribose; Deoxyguanosine; dAMP; dGDP; dGMP; Urate; Xanthine; Guanosine; Allantoate; Deoxyadenosine; 3',5'-Cyclic AMP; (S)-Ureidoglycolate; alpha-D-Ribose 1-phosphate; Xanthosine 5'-phosphate; XTP; Oxalureate; 3',5'-Cyclic GMP; Guanosine 3',5'-bis(diphosphate); P1,P4-Bis(5'-adenosyl)tetraphosphate; P1,P4-Bis(5'-guanosyl) tetraphosphate; dIDP; dITP; 3'-AMP; Oxamate; Xanthosine; (S)-Ureidoglycine; (R)(-)-Allantoin; (S)-Allantoin; 2',3'-Cyclic AMP; N-Formiminoglycine; 5-Phosphoribosylamine; Aminoimidazole ribotide; Adenosine tetraphosphate; Inosine 5'-tetraphosphate; N6-(1,2-Dicarboxyethyl)-AMP; 5'-Phosphoribosylglycinamide; 5-Amino-4-imidazolecarboxyamide; 5'-Phosphoribosyl-N-formylglycinamide; P1,P4-Bis(5'-xanthosyl) tetraphosphate; Guanosine 3'-diphosphate 5'-triphosphate; 2-(Formamido)-N1-(5'-phosphoribosyl)acetamidine; 1-(5'-Phosphoribosyl)-5-amino-4-imidazolecarboxamide; 1-(5'-Phosphoribosyl)-5-formamido-4-imidazolecarboxamide; 1-(5-Phospho-D-ribosyl)-5-amino-4-imidazolecarboxylate; 1-(5'-Phosphoribosyl)-5-amino-4-(N-succinocarboxamide)-imidazole; 5-Aminoimidazole; Deoxyinosine; Urate-3-ribonucleoside; 5-Ureido-4-imidazole carboxylate; 5-Amino-4-imidazole carboxylate; Acetyl adenylate; Guanosine 3'-phosphate; 2',3'-Cyclic GMP; Imidazolone; 2'-Deoxyinosine 5'-phosphate; P1,P3-Bis(5'-adenosyl) triphosphate; 5'-Benzoylphosphoadenosine; 5'-Butyrylphosphoinosine; 5-Hydroxyisourate; 5-Hydroxy-2-oxo-4-ureido-2,5-dihydro-1H-imidazole-5-carboxylate; 5-Carboxyamino-1-(5-phospho-D-ribosyl)imidazole; N6-Succino-2-amino-2'-deoxyadenylate; dZMP; dZDP; dZTP; 8-Hydroxyadenine; 2,8-Dihydroxyadenine

This pathway is Purine metabolism - Polypterus senegalus (gray bichir).
KEGG pathway psex00230
Class: Metabolism > Nucleotide metabolism

## Modules complete in this genome
* De novo purine biosynthesis, PRPP + glutamine => IMP (M00048)
* Adenine ribonucleotide biosynthesis, IMP => ADP,ATP (M00049)
* Deoxyribonucleotide biosynthesis, ADP/GDP/CDP/UDP => dATP/dGTP/dCTP/dUTP (M00053)
* PRPP biosynthesis, ribose-5P => PRPP (M00005)
* Purine degradation, xanthine => urea (M00546)
* Guanine ribonucleotide degradation, GMP => Urate (M00959)
* Adenine ribonucleotide degradation, AMP => Urate (M00958)

## Related pathways
* Pentose phosphate pathway; Arginine biosynthesis; Alanine, aspartate and glutamate metabolism; Glycine, serine and threonine metabolism; Histidine metabolism; Glyoxylate and dicarboxylate metabolism; Thiamine metabolism; Riboflavin metabolism; Folate biosynthesis
